# Glycosphingolipid biosynthesis - globo and isoglobo series - Eulemur rufifrons (Bennett's brown lemur)
KEGG pathway eruf00603
Organism: Eulemur rufifrons (Bennett's brown lemur) (Eukaryotes > Animals > Mammals > Primates)
The steps and any description are KEGG's general ones. This genome's genes are matched to them by orthology.
Only part of this genome's gene assignments is listed here.
Class: Metabolism > Glycan biosynthesis and metabolism

[Glycosphingolipid biosynthesis, globo-series, LacCer => Gb4Cer (module M00068, complete in this genome)]
Step 1: Lactosylceramide => Globotriaosylceramide. UDP-D-galactose + Lactosylceramide <=> UDP + Globotriaosylceramide (R05960, EC 2.4.1.228). Catalysed by lactosylceramide 4-alpha-galactosyltransferase: A4GALT (138397006).
Step 2: Globotriaosylceramide => Globoside. UDP-N-acetyl-D-galactosamine + Globotriaosylceramide <=> UDP + Globoside (R05962, EC 2.4.1.79). Catalysed by galactosylgalactosylglucosylceramide beta-D-acetylgalactosaminyltransferase: B3GALNT1 (138386529).

[Further reactions]
* Lactosylceramide => iGb3-Cer. UDP-D-galactose + Lactosylceramide <=> UDP + iGb3-Cer (R11320, EC 2.4.1.87). Catalysed by alpha-1,3-galactosyltransferase 2: A3GALT2 (138389340).
* iGb3-Cer => iGb4-Cer. UDP-N-acetyl-D-galactosamine + iGb3-Cer <=> UDP + iGb4-Cer (R11321, EC 2.4.1.79). Catalysed by galactosylgalactosylglucosylceramide beta-D-acetylgalactosaminyltransferase: B3GALNT1.
* iGb4-Cer => (Gal)2 (GalNAc)2 (Glc)1 (Cer)1. UDP-N-acetyl-D-galactosamine + iGb4-Cer <=> UDP + G02977 (R11322, EC 2.4.1.88). Catalysed by globoside alpha-N-acetylgalactosaminyltransferase: GBGT1 (138388543).
* Globotriaosylceramide => Lactosylceramide. H2O + Globotriaosylceramide <=> D-Galactose + Lactosylceramide (R05961, EC 3.2.1.22). Catalysed by alpha-galactosidase: GLA (138378039).
* Globoside => Galactosylgloboside. UDP-D-galactose + Globoside <=> UDP + Galactosylgloboside (R05964, EC 2.4.1.-). Catalysed by beta-1,3-galactosyltransferase 5: B3GALT5 (138386079).
* (Gal)4 (GalNAc)1 (Glc)1 (GlcNAc)1 (Cer)1 => (Gal)4 (GalNAc)1 (Glc)1 (GlcNAc)1 (LFuc)1 (Cer)1. GDP-L-fucose + G00103 <=> GDP + G00104 (R05904, EC 2.4.1.152). Catalysed by 4-galactosyl-N-acetylglucosaminide 3-alpha-L-fucosyltransferase: FUT9 (138395844).
* Galactosylgloboside => Monosialylgalactosylgloboside. CMP-N-acetylneuraminate + Galactosylgloboside <=> CMP + Monosialylgalactosylgloboside (R05967, EC 2.4.3.2). Catalysed by beta-galactoside alpha-2,3-sialyltransferase (sialyltransferase 4A): ST3GAL1 (138381276); beta-galactoside alpha-2,3-sialyltransferase (sialyltransferase 4B): ST3GAL2 (138402083).
* Monosialylgalactosylgloboside => V3(NeuAc)2-Gb5Cer. Monosialylgalactosylgloboside + CMP-N-acetylneuraminate <=> V3(NeuAc)2-Gb5Cer + CMP (R13175, EC 2.4.3.8). Catalysed by alpha-N-acetylneuraminate alpha-2,8-sialyltransferase (sialyltransferase 8A): ST8SIA1 (138397181).
* Galactosylgloboside => Globo-H. GDP-L-fucose + Galactosylgloboside <=> GDP + Globo-H (R05968, EC 2.4.1.69). Catalysed by galactoside 2-L-fucosyltransferase 1/2: 138374503.
* Globo-H => Globo-A. Globo-H + UDP-N-acetyl-D-galactosamine <=> Globo-A + UDP (R13171, EC 2.4.1.40). Catalysed by histo-blood group ABO system transferase: ABO (138388564).
* Globo-H => Globo-B. Globo-H + UDP-D-galactose <=> Globo-B + UDP (R13172, EC 2.4.1.37). Catalysed by histo-blood group ABO system transferase: ABO.
* Globoside => Forssman antigen. UDP-N-acetyl-D-galactosamine + Globoside <=> UDP + Forssman antigen (R05965, EC 2.4.1.88). Catalysed by globoside alpha-N-acetylgalactosaminyltransferase: GBGT1.
* Globoside => IV4-alpha-Gal-Gb4Cer. UDP-D-galactose + Globoside <=> UDP + IV4-alpha-Gal-Gb4Cer (R11376, EC 2.4.1.228). Catalysed by lactosylceramide 4-alpha-galactosyltransferase: A4GALT.
* IV4-alpha-Gal-Gb4Cer => NORint. UDP-N-acetyl-D-galactosamine + IV4-alpha-Gal-Gb4Cer <=> UDP + NORint (R11379, EC 2.4.1.79). Catalysed by galactosylgalactosylglucosylceramide beta-D-acetylgalactosaminyltransferase: B3GALNT1.
* NORint => NOR2 antigen. UDP-D-galactose + NORint <=> UDP + NOR2 antigen (R11377, EC 2.4.1.228). Catalysed by lactosylceramide 4-alpha-galactosyltransferase: A4GALT.

[Modules complete in this genome]
* Glycosphingolipid biosynthesis, globo-series, LacCer => Gb4Cer (M00068)
